Rap1gap2
Organism: Mus musculus (translated from human by orthology)
Evidence: text mining, prediction, high-throughput screens or automatic expansion of pathway diagrams; not curated as such by hand
Identifier: Q5SVL6
Protein name: Rap1 GTPase-activating protein 2

Text-mined or predicted regulation:
- Signalling regulators without a cited paper, each acts on Rap1gap2: Prkacb [Reactome]
- Transcription factors without a cited paper, each regulates transcription of Rap1gap2: Ascl1, Bach2, Bhlhe22, Bmal1, Clock, Erg, Fli1, Hsf1, Irf4, Klf1, Lyl1, Mafb, Myb, Myod1, Nr2f1, Nr3c1, Nr4a1, Pax8, Pdx1, Snai2, Tcf12, Tcf3, Terf1, Terf2, Tfap4, Znf143 [ReMap, DoRothEA confidence D]; Cebpa, Egr1, Esr1, Ets1, Fos, Foxa1, Gata2, Gata3, Hnf4a, Prdm14 [PAZAR, DoRothEA confidence D]; Ctcf, Runx1, Spi1, Stat1, Tal1, Tfap2c [PAZAR, ReMap, DoRothEA confidence B]; Max [HOCOMOCO, JASPAR, ReMap, DoRothEA confidence C]; Myc [HOCOMOCO, ReMap, DoRothEA confidence C]